Organism: Helianthus annuus
Source: MapMan bin assignment (PLAZA 5.0)

Component (1):
HanXRQChr03g0077211

Component (1):
HanXRQChr02g0058481

Component (1):
HanXRQChr16g0532681

MapMan bin: DNA damage response > homologous recombination repair (HR) > DNA resection MRE11-RAD50-NBS1 (MRN) complex
Identifier: 14.3.3
Parent bin: DNA damage response > homologous recombination repair (HR)
Child terms with annotated genes: DNA damage response > homologous recombination repair (HR) > DNA resection MRE11-RAD50-NBS1 (MRN) complex > component MRE11 (1); DNA damage response > homologous recombination repair (HR) > DNA resection MRE11-RAD50-NBS1 (MRN) complex > component RAD50 (1); DNA damage response > homologous recombination repair (HR) > DNA resection MRE11-RAD50-NBS1 (MRN) complex > component NBS1 (1)
